A KEGG organism pathway
Organism: Candidatus Nucleicultrix amoebiphila (Prokaryotes > Bacteria > Alphaproteobacteria > Nucleicultrix)
Projected from a reference pathway through KEGG orthologs, so not all of it need apply to this organism.

[Reaction sequence 1]
(1) D-Fructose 6-phosphate => D-Glucosamine 6-phosphate. L-Glutamine + D-Fructose 6-phosphate <=> L-Glutamate + D-Glucosamine 6-phosphate (R00768, EC 2.6.1.16). Catalysed by glutamine---fructose-6-phosphate transaminase (isomerizing): GQ61_09290.
(2) D-Glucosamine 6-phosphate <=> alpha-D-Glucosamine 1-phosphate. alpha-D-Glucosamine 1-phosphate <=> D-Glucosamine 6-phosphate (R02060, EC 5.4.2.10). Catalysed by phosphoglucosamine mutase: GQ61_04330.
(3) alpha-D-Glucosamine 1-phosphate => N-Acetyl-alpha-D-glucosamine 1-phosphate. Acetyl-CoA + alpha-D-Glucosamine 1-phosphate <=> CoA + N-Acetyl-alpha-D-glucosamine 1-phosphate (R05332, EC 2.3.1.157). Catalysed by bifunctional UDP-N-acetylglucosamine pyrophosphorylase / glucosamine-1-phosphate N-acetyltransferase: GQ61_09295.
(4) N-Acetyl-alpha-D-glucosamine 1-phosphate => UDP-N-acetyl-alpha-D-glucosamine. UTP + N-Acetyl-alpha-D-glucosamine 1-phosphate <=> Diphosphate + UDP-N-acetyl-alpha-D-glucosamine (R00416, EC 2.7.7.23). Catalysed by bifunctional UDP-N-acetylglucosamine pyrophosphorylase / glucosamine-1-phosphate N-acetyltransferase: GQ61_09295.

[Reaction sequence 2]
(1) D-Fructose 6-phosphate <=> D-Mannose 6-phosphate. D-Mannose 6-phosphate <=> D-Fructose 6-phosphate (R00772, EC 5.3.1.8). Catalysed by mannose-1-phosphate guanylyltransferase / mannose-6-phosphate isomerase: GQ61_03675.
(2) D-Mannose 6-phosphate <=> D-Mannose 1-phosphate (R01818, EC 5.4.2.8). Catalysed by phosphomannomutase: GQ61_09220.
(3) D-Mannose 1-phosphate <=> GDP-mannose. GTP + D-Mannose 1-phosphate <=> Diphosphate + GDP-mannose (R00885, EC 2.7.7.13). Catalysed by mannose-1-phosphate guanylyltransferase / mannose-6-phosphate isomerase: GQ61_03675.

[Reaction sequence 3]
(1) UDP-glucose => UDP-glucuronate. UDP-glucose + H2O + 2 NAD+ <=> UDP-glucuronate + 2 NADH + 2 H+ (R00286, EC 1.1.1.22). Catalysed by UDPglucose 6-dehydrogenase: GQ61_09215.
(2) UDP-glucuronate <=> UDP-D-galacturonate (R01385, EC 5.1.3.6). Catalysed by UDP-glucuronate 4-epimerase: GQ61_00825.

[Further reactions]
* UDP-N-acetyl-alpha-D-glucosamine => UDP-N-acetyl-3-(1-carboxyvinyl)-D-glucosamine. Phosphoenolpyruvate + UDP-N-acetyl-alpha-D-glucosamine <=> UDP-N-acetyl-3-(1-carboxyvinyl)-D-glucosamine + Orthophosphate (R00660, EC 2.5.1.7). Catalysed by UDP-N-acetylglucosamine 1-carboxyvinyltransferase: GQ61_00530.
* 1,6-Anhydro-N-acetyl-beta-muramate => N-Acetylmuramic acid 6-phosphate. ATP + 1,6-Anhydro-N-acetyl-beta-muramate + H2O <=> ADP + N-Acetylmuramic acid 6-phosphate (R12755, EC 2.7.1.170). Catalysed by anhydro-N-acetylmuramic acid kinase: GQ61_01125.
* UDP-glucuronate => UDP-D-xylose. UDP-glucuronate <=> UDP-D-xylose + CO2 (R01384, EC 4.1.1.35). Catalysed by UDP-glucuronate decarboxylase: GQ61_06765.
* Chitobiose => N-Acetyl-D-glucosamine. Chitobiose + H2O <=> 2 N-Acetyl-D-glucosamine (R00022, EC 3.2.1.52). Catalysed by beta-N-acetylhexosaminidase: GQ61_04725.
* D-Mannose => D-Mannose 6-phosphate. Protein N(pi)-phospho-L-histidine + D-Mannose <=> Protein histidine + D-Mannose 6-phosphate (R02630, EC 2.7.1.191). Catalysed by mannose PTS system EIIA component: GQ61_00260.

The pathway described above: Amino sugar and nucleotide sugar metabolism - Candidatus Nucleicultrix amoebiphila
KEGG pathway naf00520
Class: Metabolism > Glycan biosynthesis and metabolism

[Modules complete in this genome]
* UDP-GlcNAc biosynthesis, prokaryotes, Fru-6P => UDP-GlcNAc (M00909)
* UDP-GlcA/GalA biosynthesis, UDP-Glc => UDP-GlcA => UDP-GalA (M00999)
* GDP-Man biosynthesis, Fru-6P => GDP-Man (M01000)
